Organism: Domibacillus aminovorans. Proteins placed by automatic annotation (unreviewed entries).

Sub-pathway: phosphatidylglycerol from CDP-diacylglycerol
Step 1 of 2: CDP-diacylglycerol--glycerol-3-phosphate 1-phosphatidyltransferase (EC 2.7.8.5). Genes: AWH49_00745 (A0A177KKD5)
  a CDP-1,2-diacyl-sn-glycerol + sn-glycerol 3-phosphate = a 1,2-diacyl-sn-glycero-3-phospho-(1'-sn-glycero-3'-phosphate) + CMP + H(+) [RHEA:12593]

Pathway: phosphatidylglycerol biosynthesis (phospholipid metabolism) in Domibacillus aminovorans.
